Organism: Desulfonauticus submarinus. Proteins placed by automatic annotation (unreviewed entries).

Member: glucosamine-1-phosphate N-acetyltransferase (EC 2.3.1.157); UDP-N-acetylglucosamine diphosphorylase (EC 2.7.7.23). Genes: glmU (SAMN04488516_10295, A0A1H0B9Z0)
  alpha-D-glucosamine 1-phosphate + acetyl-CoA = N-acetyl-alpha-D-glucosamine 1-phosphate + CoA + H(+) [RHEA:13725]
  N-acetyl-alpha-D-glucosamine 1-phosphate + UTP + H(+) = UDP-N-acetyl-alpha-D-glucosamine + diphosphate [RHEA:13509]
Member: UDP-3-O-(3-hydroxymyristoyl)glucosamine N-acyltransferase (EC 2.3.1.191). Genes: lpxD (SAMN04488516_10496, A0A1H0DA99)
  a UDP-3-O-[(3R)-3-hydroxyacyl]-alpha-D-glucosamine + a (3R)-hydroxyacyl-[ACP] = a UDP-2-N,3-O-bis[(3R)-3-hydroxyacyl]-alpha-D-glucosamine + holo-[ACP] + H(+) [RHEA:53836]

Pathway: LPS lipid A biosynthesis (bacterial outer membrane biogenesis) in Desulfonauticus submarinus.
